A KEGG organism pathway
Organism: Alternaria alternata (Eukaryotes > Fungi > Ascomycetes > Dothideomycetes)
Genes are placed on KEGG's reference pathway by orthology. The organism may not use every step.

## Reaction sequence 1
1) D-Mannose => D-Mannose 6-phosphate. ATP + D-Mannose <=> ADP + D-Mannose 6-phosphate (R01326, EC 2.7.1.1). Catalysed by hexokinase: CC77DRAFT_1016116, CC77DRAFT_648740, CC77DRAFT_931421, CC77DRAFT_955437.
2) D-Mannose 6-phosphate <=> D-Mannose 1-phosphate (R01818, EC 5.4.2.8). Catalysed by phosphomannomutase: CC77DRAFT_934083.
3) D-Mannose 1-phosphate => GDP-mannose. GTP + D-Mannose 1-phosphate <=> Diphosphate + GDP-mannose (R00885, EC 2.7.7.13). Catalysed by mannose-1-phosphate guanylyltransferase: CC77DRAFT_1061411, CC77DRAFT_963014.

## Further reactions
* D-Fructose 6-phosphate <=> D-Mannose 6-phosphate. D-Mannose 6-phosphate <=> D-Fructose 6-phosphate (R00772, EC 5.3.1.8). Catalysed by mannose-6-phosphate isomerase: CC77DRAFT_1022845, CC77DRAFT_1066075.
* D-Fructose => D-Fructose 6-phosphate. ATP + D-Fructose <=> ADP + D-Fructose 6-phosphate (R00760, EC 2.7.1.1). Catalysed by hexokinase: CC77DRAFT_1016116, CC77DRAFT_648740, CC77DRAFT_931421, CC77DRAFT_955437.
* D-Fructose 6-phosphate => D-Fructose 1,6-bisphosphate. ATP + D-Fructose 6-phosphate <=> ADP + D-Fructose 1,6-bisphosphate (R00756, EC 2.7.1.11). Catalysed by 6-phosphofructokinase 1: CC77DRAFT_1029009.
* D-Fructose 1,6-bisphosphate => D-Fructose 6-phosphate. D-Fructose 1,6-bisphosphate + H2O <=> D-Fructose 6-phosphate + Orthophosphate (R00762, EC 3.1.3.11). Catalysed by fructose-1,6-bisphosphatase I: CC77DRAFT_1050261.
* D-Fructose 1,6-bisphosphate <=> D-Glyceraldehyde 3-phosphate. D-Fructose 1,6-bisphosphate <=> Glycerone phosphate + D-Glyceraldehyde 3-phosphate (R01068, EC 4.1.2.13). Catalysed by fructose-bisphosphate aldolase, class II: CC77DRAFT_1017137, CC77DRAFT_436050, CC77DRAFT_563310.
* D-Glyceraldehyde 3-phosphate <=> Glycerone phosphate (R01015, EC 5.3.1.1). Catalysed by triosephosphate isomerase (TIM): CC77DRAFT_584027, CC77DRAFT_647838.
* D-Fructose 6-phosphate => beta-D-Fructose 2,6-bisphosphate. ATP + D-Fructose 6-phosphate <=> ADP + beta-D-Fructose 2,6-bisphosphate (R13202, EC 2.7.1.105). Catalysed by 6-phosphofructo-2-kinase: CC77DRAFT_573338.
* beta-D-Fructose 2,6-bisphosphate => D-Fructose 6-phosphate. beta-D-Fructose 2,6-bisphosphate + H2O <=> D-Fructose 6-phosphate + Orthophosphate (R00763, EC 3.1.3.46). Catalysed by 6-phosphofructo-2-kinase / fructose-2,6-biphosphatase 2: CC77DRAFT_1027790; 6-phosphofructo-2-kinase / fructose-2,6-biphosphatase 4: CC77DRAFT_1020901.
* D-Fructose => D-Fructose 1-phosphate. ATP + D-Fructose <=> ADP + D-Fructose 1-phosphate (R00866, EC 2.7.1.3). Catalysed by ketohexokinase: CC77DRAFT_977803.
* D-Fructose 1-phosphate <=> Glycerone phosphate + D-Glyceraldehyde (R02568, EC 4.1.2.13). Catalysed by fructose-bisphosphate aldolase, class II: CC77DRAFT_1017137, CC77DRAFT_436050, CC77DRAFT_563310.
* D-Glyceraldehyde => D-Glyceraldehyde 3-phosphate. ATP + D-Glyceraldehyde <=> ADP + D-Glyceraldehyde 3-phosphate (R01059, EC 2.7.1.28). Catalysed by triose/dihydroxyacetone kinase / FAD-AMP lyase (cyclizing): CC77DRAFT_1022806, CC77DRAFT_929939.
* 1,4-beta-D-Mannan => D-Mannose. 1,4-beta-D-Mannan + (n-1) H2O <=> n D-Mannose (R01332, EC 3.2.1.78). Catalysed by mannan endo-1,4-beta-mannosidase: CC77DRAFT_927528; mannan endo-1,4-beta-mannosidase: CC77DRAFT_1016320, CC77DRAFT_906789, CC77DRAFT_997212.
* L-Rhamnofuranose => L-Rhamnono-1,4-lactone. L-Rhamnofuranose + NAD+ <=> L-Rhamnono-1,4-lactone + NADH + H+ (R03942, EC 1.1.1.173). Catalysed by L-rhamnose 1-dehydrogenase: CC77DRAFT_1054497.
* L-Rhamnono-1,4-lactone => L-Rhamnonate. L-Rhamnono-1,4-lactone + H2O <=> L-Rhamnonate (R03772, EC 3.1.1.65). Catalysed by L-rhamnono-1,4-lactonase: CC77DRAFT_488468.
* L-Rhamnonate => 2-Dehydro-3-deoxy-L-rhamnonate. L-Rhamnonate <=> 2-Dehydro-3-deoxy-L-rhamnonate + H2O (R03774, EC 4.2.1.90). Catalysed by L-rhamnonate dehydratase: CC77DRAFT_1099197.
* 2-Dehydro-3-deoxy-L-rhamnonate => (S)-Lactaldehyde. 2-Dehydro-3-deoxy-L-rhamnonate <=> (S)-Lactaldehyde + Pyruvate (R02261, EC 4.1.2.53). Catalysed by 2-keto-3-deoxy-L-rhamnonate aldolase: CC77DRAFT_1048685.
* ADP-mannose => D-Mannose 1-phosphate. ADP-mannose + H2O <=> AMP + D-Mannose 1-phosphate (R02677, EC 3.6.1.21). Catalysed by ADP-sugar diphosphatase: CC77DRAFT_1015478, CC77DRAFT_933850.
* D-Sorbitol <=> D-Fructose. D-Sorbitol + NAD+ <=> D-Fructose + NADH + H+ (R00875, EC 1.1.1.14). Catalysed by L-iditol 2-dehydrogenase: CC77DRAFT_1024939, CC77DRAFT_56667.
* D-Allose 6-phosphate <=> D-Allulose 6-phosphate (R09030, EC 5.3.1.6). Catalysed by ribose 5-phosphate isomerase B: CC77DRAFT_928372.
* L-Sorbose => D-Sorbitol. D-Sorbitol + NADP+ <=> L-Sorbose + NADPH + H+ (R07346, EC 1.1.1.289). Catalysed by sorbose reductase: CC77DRAFT_1091062.
* L-Rhamnose => L-Rhamnono-1,4-lactone. L-Rhamnose + NADP+ <=> L-Rhamnono-1,4-lactone + NADPH + H+ (R10788, EC 1.1.1.377, 1.1.1.378). Catalysed by L-rhamnose 1-dehydrogenase: CC77DRAFT_1054497.
* L-Rhamnose => L-Rhamnono-1,4-lactone. L-Rhamnose + NAD+ <=> L-Rhamnono-1,4-lactone + NADH + H+ (R10995, EC 1.1.1.378). Catalysed by L-rhamnose 1-dehydrogenase: CC77DRAFT_1054497.
* D-Mannitol 1-phosphate <=> D-Fructose 6-phosphate. D-Mannitol 1-phosphate + NAD+ <=> D-Fructose 6-phosphate + NADH + H+ (R00758, EC 1.1.1.17). Catalysed by mannitol-1-phosphate 5-dehydrogenase: CC77DRAFT_1028464.
* Mannitol <=> D-Fructose. Mannitol + NAD+ <=> D-Fructose + NADH + H+ (R00868, EC 1.1.1.67). Catalysed by mannitol 2-dehydrogenase: CC77DRAFT_1022925.
* Mannitol <=> D-Fructose. Mannitol + NADP+ <=> D-Fructose + NADPH + H+ (R00870, EC 1.1.1.138). Catalysed by mannitol 2-dehydrogenase (NADP+): CC77DRAFT_931278.

This pathway is Fructose and mannose metabolism - Alternaria alternata.
KEGG pathway aalt00051
Class: Metabolism > Carbohydrate metabolism

## Modules complete in this genome
* GDP-Man biosynthesis, Man => GDP-Man (M01015)
* GDP-Man biosynthesis, Fru-6P => GDP-Man (M01000)
